Organism: Brassica napus
Source: MapMan bin assignment (PLAZA 5.0)

Genes assigned to this bin (9):
A09p50410, C05p61030, A05p41790, A04p03060, C06p24610, A03p41860, C04p34860, A07p23490, C08p33100

MapMan bin: Nucleotide metabolism > purines > phosphotransfers > guanylate kinase
Identifier: 6.1.4.2
Parent bin: Nucleotide metabolism > purines > phosphotransfers
